# Glyoxylate and dicarboxylate metabolism - Hemiscyllium ocellatum (epaulette shark)
KEGG pathway hoc00630
Organism: Hemiscyllium ocellatum (epaulette shark) (Eukaryotes > Animals > other Vertebrates > Cartilaginous fishes)
Genes are placed on KEGG's reference pathway by orthology. The organism may not use every step.
Class: Metabolism > Carbohydrate metabolism

Propanoyl-CoA metabolism, propanoyl-CoA => succinyl-CoA (module M00741, complete in this genome)
1. Propanoyl-CoA => (S)-Methylmalonyl-CoA. ATP + Propanoyl-CoA + HCO3- <=> ADP + Orthophosphate + (S)-Methylmalonyl-CoA (R01859, EC 6.4.1.3). Catalysed by propionyl-CoA carboxylase alpha subunit: pcca (132816375); propionyl-CoA carboxylase beta subunit: pccb (132821928).
2. (S)-Methylmalonyl-CoA => (R)-Methylmalonyl-CoA. (R)-Methylmalonyl-CoA <=> (S)-Methylmalonyl-CoA (R02765, EC 5.1.99.1). Catalysed by methylmalonyl-CoA/ethylmalonyl-CoA epimerase: mcee (132828439).
3. (R)-Methylmalonyl-CoA <=> Succinyl-CoA (R00833, EC 5.4.99.2). Catalysed by methylmalonyl-CoA mutase: mmut (132833318).

Photorespiration (module M00532, partly present)
1. D-Ribulose 1,5-bisphosphate => 2-Phosphoglycolate + 3-Phospho-D-glycerate. Reaction R03140. No gene is listed for this step.
2. 2-Phosphoglycolate => Glycolate. 2-Phosphoglycolate + H2O <=> Glycolate + Orthophosphate (R01334, EC 3.1.3.18). Catalysed by phosphoglycolate phosphatase: pgp (132825221).
3. Glycolate + Oxygen <=> Glyoxylate + Hydrogen peroxide (R00475, EC 1.1.3.15). Catalysed by (S)-2-hydroxy-acid oxidase: hao1 (132819593), 132820456, hao2 (132820786).
4. Hydrogen peroxide => Oxygen. 2 Hydrogen peroxide <=> Oxygen + 2 H2O (R00009, EC 1.11.1.6). Catalysed by catalase: cat (132824359).
5. From the product of step 3: Glyoxylate + L-Glutamate => 2-Oxoglutarate + Glycine. Glycine + 2-Oxoglutarate <=> Glyoxylate + L-Glutamate (R00372, EC 2.6.1.44). Catalysed by alanine-glyoxylate transaminase / (R)-3-amino-2-methylpropionate-pyruvate transaminase: agxt2 (132829725); alanine-glyoxylate transaminase / serine-glyoxylate transaminase / serine-pyruvate transaminase: 132821368.
- Alternative to step 5: Glyoxylate => Glycine. L-Alanine + Glyoxylate <=> Pyruvate + Glycine (R00369, EC 2.6.1.44). Catalysed by alanine-glyoxylate transaminase / (R)-3-amino-2-methylpropionate-pyruvate transaminase: agxt2; alanine-glyoxylate transaminase / serine-glyoxylate transaminase / serine-pyruvate transaminase: 132821368.
6. Glycine => L-Serine. 5,10-Methylenetetrahydrofolate + Glycine + H2O <=> Tetrahydrofolate + L-Serine (R00945, EC 2.1.2.1). Catalysed by glycine hydroxymethyltransferase: shmt1 (132825482).
7. L-Serine + Glyoxylate <=> Hydroxypyruvate + Glycine (R00588, EC 2.6.1.45). Catalysed by alanine-glyoxylate transaminase / serine-glyoxylate transaminase / serine-pyruvate transaminase: 132821368.
8. Hydroxypyruvate => D-Glycerate. D-Glycerate + NAD+ <=> Hydroxypyruvate + NADH + H+ (R01388, EC 1.1.1.81). Catalysed by glyoxylate/hydroxypyruvate reductase: 132829179, 132829186. Alternatively: D-Glycerate + NADP+ <=> Hydroxypyruvate + NADPH + H+ (R01392, EC 1.1.1.79, 1.1.1.81). Catalysed by glyoxylate/hydroxypyruvate reductase: 132829179, 132829186.
9. D-Glycerate => 3-Phospho-D-glycerate. Reaction R01514. No gene is listed for this step.
10. From the product of step 7: Glycine => Ammonia. Glycine + Tetrahydrofolate + NAD+ <=> 5,10-Methylenetetrahydrofolate + Ammonia + CO2 + NADH + H+ (R01221, EC 1.4.1.27). Catalysed by glycine cleavage system P protein (glycine dehydrogenase): gldc (132828455); dihydrolipoyl dehydrogenase: dldh (132826818); glycine cleavage system T protein (aminomethyltransferase): amt (132822170); glycine cleavage system H protein: 132823665.

Glyoxylate cycle (module M00012, partly present)
1. Acetyl-CoA + Oxaloacetate <=> Citrate. Citrate + CoA <=> Acetyl-CoA + H2O + Oxaloacetate (R00351, EC 2.3.3.1). Catalysed by citrate synthase: cs (132808970).
2. Citrate <=> cis-Aconitate. Citrate <=> cis-Aconitate + H2O (R01325, EC 4.2.1.3). Catalysed by aconitate hydratase: 132828789, aco2 (132831500).
3. cis-Aconitate <=> Isocitrate. Isocitrate <=> cis-Aconitate + H2O (R01900, EC 4.2.1.3). Catalysed by aconitate hydratase: 132828789, aco2.
4. Isocitrate => Glyoxylate. Reaction R00479. No gene is listed for this step.
5. Acetyl-CoA + Glyoxylate => (S)-Malate. Reaction R00472 or R00473 then R10612. No gene is listed for this step.
6. (S)-Malate <=> Oxaloacetate. (S)-Malate + NAD+ <=> Oxaloacetate + NADH + H+ (R00342, EC 1.1.1.37). Catalysed by malate dehydrogenase: 132819550, 132836145; malate dehydrogenase: mdh2 (132830293).

Further reactions
- Acetyl-CoA => Acetoacetyl-CoA. 2 Acetyl-CoA <=> CoA + Acetoacetyl-CoA (R00238, EC 2.3.1.9). Catalysed by acetyl-CoA C-acetyltransferase: acat1 (132816453), acat2 (132819463).
- (2S)-Ethylmalonyl-CoA <=> (2R)-Ethylmalonyl-CoA (R09979, EC 5.1.99.1). Catalysed by methylmalonyl-CoA/ethylmalonyl-CoA epimerase: mcee.
- Glycolate <=> Glyoxylate. Glycolate + NADP+ <=> Glyoxylate + NADPH + H+ (R00465, EC 1.1.1.79). Catalysed by glyoxylate/hydroxypyruvate reductase: 132829179, 132829186.
- L-Glutamate => L-Glutamine. ATP + L-Glutamate + Ammonia <=> ADP + Orthophosphate + L-Glutamine (R00253, EC 6.3.1.2). Catalysed by glutamine synthetase: 132818932, 132825822.
- Hydroxypyruvate <=> 2-Hydroxy-3-oxopropanoate (R01394, EC 5.3.1.22). Catalysed by hydroxypyruvate isomerase: hyi (132818812).
- D-Glycerate => 2-Phospho-D-glycerate. D-Glycerate + ATP <=> 2-Phospho-D-glycerate + ADP (R08572, EC 2.7.1.165). Catalysed by glycerate 2-kinase: glyctk (132822251).
- Acetate => Acetyl-CoA. ATP + Acetate + CoA <=> AMP + Diphosphate + Acetyl-CoA (R00235, EC 6.2.1.1). Catalysed by acetyl-CoA synthetase: acss2l (132815091), 132818219, 132819848, acss2 (132822965).
- 4-Hydroxy-2-oxoglutarate <=> Pyruvate + Glyoxylate (R00470, EC 4.1.3.16). Catalysed by 4-hydroxy-2-oxoglutarate aldolase: hoga1 (132826170).
- N-Formylderivatives => Formate. L-Formylkynurenine + H2O <=> Formate + L-Kynurenine (R01959, EC 3.5.1.9). Catalysed by arylformamidase: afmid (132827771).

Modules complete in this genome
- Propanoyl-CoA metabolism, propanoyl-CoA => succinyl-CoA (M00741)
- Glycine cleavage system (M00621)
